Pathway: Biosynthesis of various plant secondary metabolites - Gluconobacter oxydans H24
KEGG pathway goh00999
Organism: Gluconobacter oxydans H24 (Prokaryotes > Bacteria > Alphaproteobacteria > Gluconobacter)
Genes are placed on KEGG's reference pathway by orthology. The organism may not use every step.
Class: Metabolism > Biosynthesis of other secondary metabolites

[Reactions]
- L-Methionine => S-Adenosyl-L-methionine. Orthophosphate + Diphosphate + S-Adenosyl-L-methionine <=> ATP + L-Methionine + H2O (R00177, EC 2.5.1.6). Catalysed by S-adenosylmethionine synthetase: B932_1306.
- 3-Dehydroshikimate => 3,5-Dehydroshikimate. 3-Dehydroshikimate + NADP+ <=> 3,5-Dehydroshikimate + NADPH + H+ (R12885, EC 1.1.1.25). Catalysed by shikimate dehydrogenase: B932_0021.
